# Brast08G119600 targets

Organism: Brachypodium stacei
Source: PlantRegMap
Method: promoter motif matches that lie in conserved elements or pass the FunTFBS conservation filter

Targets with a functional binding site (FunTFBS) (2):
Brast02G202500, Brast05G185100

Targets with a motif in a conserved element (26):
Brast01G018200, Brast01G170100, Brast01G245400, Brast01G297400, Brast01G361300, Brast02G031200, Brast02G113200, Brast02G146600, Brast02G182600, Brast02G292000, Brast02G310600, Brast02G333600, Brast02G335400, Brast04G007000, Brast04G111200, Brast04G270300, Brast05G004800, Brast05G110600, Brast05G158900, Brast06G029400, Brast06G087300, Brast06G115700, Brast07G113500, Brast08G082000, Brast09G040500,
Brast09G151800
